Lipid metabolism > lipid degradation > fatty acid degradation > auxiliary degradation activities > dienoyl-CoA reductase
Malus domestica, MapMan bin assignment (PLAZA 5.0)

Identifier: 5.7.3.5.3
Parent bin: Lipid metabolism > lipid degradation > fatty acid degradation > auxiliary degradation activities

Genes assigned to this bin (3):
- MD05G1229700
- MD05G1249900
- MD10G1209100
